Cell cycle - Caulobacter - Rhizorhabdus wittichii RW1
KEGG pathway swi04112
Organism: Rhizorhabdus wittichii RW1 (Prokaryotes > Bacteria > Alphaproteobacteria > Rhizorhabdus)
The steps and any description are KEGG's general ones. This genome's genes are matched to them by orthology.
Class: Cellular Processes > Cell growth and death

## Interactions and regulation (reference wiring, genes placed by orthology)
Swit_0001 [dnaA] induces expression of Swit_4580 [gcrA] and Swit_4055 [dnaB].
Swit_4580 [gcrA] induces expression of Swit_4854 [ctrA]/Swit_5319 [ctrA].
Swit_4580 [gcrA] represses expression of Swit_4055 [dnaB].
Swit_4854 [ctrA]/Swit_5319 [ctrA] induces expression of Swit_2781 [divK], Swit_3942 [ftsQ], Swit_3940 [ftsZ], Swit_3941 [ftsA], Swit_3948 [ftsW], Swit_3947 [murG], Swit_4576 [ccrM], Swit_0615 [flp]/Swit_0616 [flp]/Swit_3506 [flp] and Swit_0575 [rcdA].
Swit_2781 [divK] inhibits Swit_0513 [cckA].
Swit_0513 [cckA] activates Swit_0063 [chpT] by phosphorylation.
Swit_0063 [chpT] activates Swit_4854 [ctrA]/Swit_5319 [ctrA] by phosphorylation.
Swit_0063 [chpT] inhibits Swit_0135 [cpdR] by phosphorylation.
Swit_0390 [lon]/Swit_1146 [lon] inhibits Swit_4576 [ccrM].
The complex of Swit_0593 [clpP] + Swit_0592 [clpX] inhibits Swit_4854 [ctrA]/Swit_5319 [ctrA].
The complex of Swit_0593 [clpP] + Swit_0592 [clpX] inhibits Swit_0135 [cpdR].

## Genes
Swit_0390: ATP-dependent protease La [K01338; EC 3.4.21.53]
Swit_1146: ATP-dependent protease La [K01338; EC 3.4.21.53]
Swit_0593: Endopeptidase Clp [K01358; EC 3.4.21.92]
Swit_0001: chromosomal replication initiator protein DnaA [K02313]
Swit_4055: replicative DNA helicase [K02314; EC 5.6.2.3]
Swit_3947: UDP-N-acetylglucosamine--N-acetylmuramyl-(pentapeptide) pyrophosphoryl-undecaprenol N-acetylglucosamine transferase [K02563; EC 2.4.1.227]
Swit_0615: Flp/Fap pilin component [K02651]
Swit_0616: Flp/Fap pilin component [K02651]
Swit_3506: Flp/Fap pilin component [K02651]
Swit_3940: cell division protein FtsZ [K03531]
Swit_0592: ATP-dependent Clp protease, ATP-binding subunit ClpX [K03544]
Swit_3948: cell cycle protein [K03588; EC 2.4.99.28]
Swit_3942: Polypeptide-transport-associated domain protein, FtsQ-type [K03589]
Swit_3941: cell division protein FtsA [K03590]
Swit_2781: response regulator receiver protein [K11443]
Swit_0467: putative membrane-associated zinc metalloprotease [K11749; EC 3.4.24.-]
Swit_4576: DNA methylase N-4/N-6 domain protein [K13581; EC 2.1.1.72]
Swit_4580: GcrA cell cycle regulator [K13583]
Swit_4854: two component transcriptional regulator, winged helix family [K13584]
Swit_5319: cell cycle transcriptional regulator CtrA [K13584]
Swit_0513: multi-sensor hybrid histidine kinase [K13587; EC 2.7.13.3]
Swit_0063: Uncharacterized protein [K13588]
Swit_0135: response regulator receiver protein [K13589]
Swit_0575: regulator of CtrA degradation [K13592]
